# Peptidoglycan biosynthesis - Zobellia laminariae
KEGG pathway zla00550
Organism: Zobellia laminariae (Prokaryotes > Bacteria > Bacteroidota > Zobellia)
Derived from the reference map by orthology, which does not show that the pathway is active here.
Only part of this genome's gene assignments is listed here.
Class: Metabolism > Glycan biosynthesis and metabolism

Reactions
UDP-N-acetyl-3-(1-carboxyvinyl)-D-glucosamine => UDP-N-acetylmuramate. UDP-N-acetylmuramate + NAD+ <=> UDP-N-acetyl-3-(1-carboxyvinyl)-D-glucosamine + NADH + H+ (R03191, EC 1.3.1.98). Catalysed by UDP-N-acetylmuramate dehydrogenase: murB (Q5W13_03330).
UDP-N-acetylmuramoyl-L-alanyl-gamma-D-glutamyl-L-lysine + D-Alanyl-D-alanine => UDPMurNAc(oyl-L-Ala-D-gamma-Glu-L-Lys-D-Ala-D-Ala). ATP + UDP-N-acetylmuramoyl-L-alanyl-gamma-D-glutamyl-L-lysine + D-Alanyl-D-alanine <=> ADP + Orthophosphate + UDPMurNAc(oyl-L-Ala-D-gamma-Glu-L-Lys-D-Ala-D-Ala) (R04573, EC 6.3.2.10). Catalysed by UDP-N-acetylmuramoyl-tripeptide--D-alanyl-D-alanine ligase: murF (Q5W13_04380).
MurAc(oyl-L-Ala-D-gamma-Glu-L-Lys-D-Ala-D-Ala)-diphospho-undecaprenol => Undecaprenyl-diphospho-N-acetylmuramoyl-(N-acetylglucosamine)-L-alanyl-gamma-D-glutamyl-L-lysyl-D-alanyl-D-alanine. MurAc(oyl-L-Ala-D-gamma-Glu-L-Lys-D-Ala-D-Ala)-diphospho-undecaprenol + UDP-N-acetyl-alpha-D-glucosamine <=> Undecaprenyl-diphospho-N-acetylmuramoyl-(N-acetylglucosamine)-L-alanyl-gamma-D-glutamyl-L-lysyl-D-alanyl-D-alanine + UDP (R05662, EC 2.4.1.227). Catalysed by UDP-N-acetylglucosamine--N-acetylmuramyl-(pentapeptide) pyrophosphoryl-undecaprenol N-acetylglucosamine transferase: murG (Q5W13_03890).
UDP-N-acetylmuramoyl-L-alanyl-D-glutamate => UDP-N-acetylmuramoyl-L-alanyl-gamma-D-glutamyl-meso-2,6-diaminopimelate. ATP + UDP-N-acetylmuramoyl-L-alanyl-D-glutamate + meso-2,6-Diaminoheptanedioate <=> ADP + Orthophosphate + UDP-N-acetylmuramoyl-L-alanyl-gamma-D-glutamyl-meso-2,6-diaminopimelate (R02788, EC 6.3.2.13). Catalysed by UDP-N-acetylmuramoyl-L-alanyl-D-glutamate--2,6-diaminopimelate ligase: Q5W13_03910.
UDP-N-acetylmuramoyl-L-alanyl-gamma-D-glutamyl-meso-2,6-diaminopimelate + D-Alanyl-D-alanine => UDP-N-acetylmuramoyl-L-alanyl-D-glutamyl-6-carboxy-L-lysyl-D-alanyl-D-alanine. ATP + UDP-N-acetylmuramoyl-L-alanyl-gamma-D-glutamyl-meso-2,6-diaminopimelate + D-Alanyl-D-alanine <=> ADP + Orthophosphate + UDP-N-acetylmuramoyl-L-alanyl-D-glutamyl-6-carboxy-L-lysyl-D-alanyl-D-alanine (R04617, EC 6.3.2.10). Catalysed by UDP-N-acetylmuramoyl-tripeptide--D-alanyl-D-alanine ligase: murF.
Undecaprenyl-diphospho-N-acetylmuramoyl-L-alanyl-D-glutamyl-meso-2,6-diaminopimeloyl-D-alanyl-D-alanine => Undecaprenyl-diphospho-N-acetylmuramoyl-(N-acetylglucosamine)-L-alanyl-D-glutamyl-meso-2,6-diaminopimeloyl-D-alanyl-D-alanine. Undecaprenyl-diphospho-N-acetylmuramoyl-L-alanyl-D-glutamyl-meso-2,6-diaminopimeloyl-D-alanyl-D-alanine + UDP-N-acetyl-alpha-D-glucosamine <=> Undecaprenyl-diphospho-N-acetylmuramoyl-(N-acetylglucosamine)-L-alanyl-D-glutamyl-meso-2,6-diaminopimeloyl-D-alanyl-D-alanine + UDP (R05032, EC 2.4.1.227). Catalysed by UDP-N-acetylglucosamine--N-acetylmuramyl-(pentapeptide) pyrophosphoryl-undecaprenol N-acetylglucosamine transferase: murG.
UDP-N-acetyl-3-(1-carboxyvinyl)-D-glucosamine => UDP-N-acetylmuramate. UDP-N-acetylmuramate + NADP+ <=> UDP-N-acetyl-3-(1-carboxyvinyl)-D-glucosamine + NADPH + H+ (R03192, EC 1.3.1.98). Catalysed by UDP-N-acetylmuramate dehydrogenase: murB.
trans,trans-Farnesyl diphosphate => di-trans,poly-cis-Undecaprenyl diphosphate. trans,trans-Farnesyl diphosphate + 8 Isopentenyl diphosphate <=> di-trans,poly-cis-Undecaprenyl diphosphate + 8 Diphosphate (R06447, EC 2.5.1.31). Catalysed by undecaprenyl diphosphate synthase: Q5W13_12160.
di-trans,poly-cis-Undecaprenyl diphosphate => di-trans,poly-cis-Undecaprenyl phosphate. di-trans,poly-cis-Undecaprenyl diphosphate + H2O <=> di-trans,poly-cis-Undecaprenyl phosphate + Orthophosphate (R05627, EC 3.6.1.27). Catalysed by undecaprenyl-diphosphatase: Q5W13_03445, Q5W13_14665.

Other genes on the map
Q5W13_03895: FtsW\/RodA\/SpoVE family cell cycle protein [K03588; EC 2.4.99.28]
Q5W13_02820: transglycosylase domain-containing protein [K05366; EC 2.4.99.28, 3.4.16.4]
rodA (Q5W13_05740): rod shape-determining protein RodA [K05837; EC 2.4.99.28]
Q5W13_16400: D-alanyl-D-alanine carboxypeptidase [K07259; EC 3.4.16.4, 3.4.21.-]
